MapMan bin: Cell cycle organisation > organelle division > plastid division > dynamin-like protein (ARC5)
Species: Oryza alta
Database: MapMan bin assignment (PLAZA 5.0)
Identifier: 13.6.1.3
Parent bin: Cell cycle organisation > organelle division > plastid division

Genes assigned to this bin (2):
- GWHGAZTO014419
- GWHGAZTO065838
